One subsystem of EMBL GEMs Ketogulonicigenium vulgare WSH 001, a genome-scale metabolic model of Ketogulonicigenium vulgare WSH 001: 20 reactions and 13 genes.
The model file names no subsystems; reactions are grouped by the subsystem or pathway that their identifiers have in BiGG, VMH, KEGG or MetaCyc, so a group may be only a fragment of its pathway.

1. 3-deoxy -D-manno-octulosonic -acid 8-phosphate synthase, EC 2.5.1.55
   D-Arabinose 5-phosphate + H2O + Phosphoenolpyruvate => 3-Deoxy-D-manno-octulosonate 8-phosphate + Phosphate  (cytosol)
   Genes: YP_005796284.1

2. 3-deoxy-manno-octulosonate-8-phosphatase, EC 3.1.3.45
   H2O + 3-Deoxy-D-manno-octulosonate 8-phosphate => 3-Deoxy-D-manno-2-octulosonate + Phosphate  (cytosol)

3. 3-deoxy-manno-octulosonate cytidylyltransferase, EC 2.7.7.38
   CTP + 3-Deoxy-D-manno-2-octulosonate => CMP-3-deoxy-D-manno-octulosonate + Diphosphate  (cytosol)
   Genes: YP_005796034.1

4. 3-deoxy-D-manno-octulosonic acid transferase, EC 2.4.99.12
   CMP-3-deoxy-D-manno-octulosonate + 2,3,2'3'-Tetrakis(beta-hydroxymyristoyl)-D-glucosaminyl-1,6-beta-D-glucosamine 1,4'-bisphosphate => CMP + H+ + KDO-lipid IV(A)  (cytosol)
   Genes: YP_005795032.1

5. 3-deoxy-D-manno-octulosonic acid transferase, EC 2.4.99.13
   CMP-3-deoxy-D-manno-octulosonate + KDO-lipid IV(A) => CMP + H+ + KDO(2)-lipid IV(A)  (cytosol)
   Genes: YP_005795032.1

6. Endotoxin Synthesis (lauroyl transferase), EC 2.3.1.241
   Dodecanoyl-ACP (n-C12:0ACP) + KDO(2)-lipid IV(A) => Acyl carrier protein + KDO(2)-lipid IV(A) with laurate  (cytosol)
   Genes: YP_005795634.1

7. UDP-N-acetylglucosamine acyltransferase, EC 2.3.1.129
   (R)-3-Hydroxytetradecanoyl-[acyl-carrier protein] + UDP-N-acetyl-D-glucosamine <=> Acyl carrier protein + UDP-3-O-(3-hydroxytetradecanoyl)-N-acetylglucosamine  (cytosol)
   Genes: YP_005794876.1 or (YP_005794480.1 and YP_005794876.1)

8. UDP-3-O-acetylglucosamine deacetylase, EC 3.5.1.108
   H2O + UDP-3-O-(3-hydroxytetradecanoyl)-N-acetylglucosamine => Acetate + UDP-3-O-(3-hydroxytetradecanoyl)-D-glucosamine  (cytosol)
   Genes: YP_005795315.1

9. UDP-3-O-(3-hydroxymyristoyl)glucosamine acyltransferase, EC 2.3.1.191
   (R)-3-Hydroxytetradecanoyl-[acyl-carrier protein] + UDP-3-O-(3-hydroxytetradecanoyl)-D-glucosamine => Acyl carrier protein + H+ + UDP-2,3-bis(3-hydroxytetradecanoyl)glucosamine  (cytosol)
   Genes: YP_005794420.1

10. Lipid A disaccaride synthase, EC 2.4.1.182
   2,3-Bis(3-hydroxytetradecanoyl)-beta-D-glucosaminyl 1-phosphate + UDP-2,3-bis(3-hydroxytetradecanoyl)glucosamine => H+ + Lipid A Disaccharide + UDP  (cytosol)
   Genes: YP_005794874.1

11. Tetraacyldisaccharide 4'kinase, EC 2.7.1.130
   ATP + Lipid A Disaccharide => ADP + H+ + 2,3,2'3'-Tetrakis(beta-hydroxymyristoyl)-D-glucosaminyl-1,6-beta-D-glucosamine 1,4'-bisphosphate  (cytosol)
   Genes: YP_005796133.1

12. UDP-sugar hydrolase, EC 3.6.1.54
   H2O + UDP-2,3-bis(3-hydroxytetradecanoyl)glucosamine => 2 H+ + 2,3-Bis(3-hydroxytetradecanoyl)-beta-D-glucosaminyl 1-phosphate + UMP  (cytosol)
   Genes: YP_005794936.1

13. Endotoxin Synthesis (myristoyl transferase), EC 2.3.1.243
   KDO(2)-lipid IV(A) with laurate + Myristoyl-ACP (n-C14:0ACP) => Acyl carrier protein + KDO(2)-lipid (A)  (cytosol)

14. Lipid A transport via ABC system (periplasm)
   ATP [cytosol] + H2O [cytosol] + KDO(2)-lipid (A) [cytosol] => ADP [cytosol] + H+ [cytosol] + Phosphate [cytosol] + KDO(2)-lipid (A) [periplasm]
   Genes: YP_005795595.1 or YP_005796182.1

15. Phosphoethanolamine transferase (c-C16:1)
   KDO(2)-lipid (A) + Phosphatidylethanolamine (dihexadec-9enoyl, n-C16:1) => 1,2-Diacyl-sn-glycerol (dihexadec-9-enoyl, n-C16:1) + Phosphoethanolamine KDO(2)-lipid (A)  (periplasm)

16. Phosphoethanolamine lipid A transport via vector (periplasm to extracellular)
   Phosphoethanolamine KDO(2)-lipid (A) [periplasm] => Phosphoethanolamine KDO(2)-lipid (A) [extracellular space]

17. Galactosyltransferase LPS O antigen biosynthesis
   Undecaprenyl phosphate + UDPgalactose => UMP + Undecaprenyl-diphosphate-galactose  (cytosol)

18. Rhamnosyl transferase LPS O antigen biosynthesis
   DTDP-L-rhamnose + Undecaprenyl-diphosphate-galactose => DTDP + H+ + Undecaprenyl-diphosphate-galactose-rhamnose  (cytosol)

19. Mannosyl transferase LPS O antigen biosynthesis
   GDP-D-mannose + Undecaprenyl-diphosphate-galactose-rhamnose => GDP + H+ + Undecaprenyl-diphosphate-galactose-rhamnose-mannose  (cytosol)

20. Abequosyl transferase LPS O antigen biosynthesis
   Undecaprenyl-diphosphate-galactose-rhamnose-mannose + CDP-abequose => CDP + H+ + Undecaprenyl diphosphate galactose-rhamnose-mannose-abequose  (cytosol)

Genes: YP_005795634.1, YP_005796034.1, YP_005796284.1, YP_005795595.1, YP_005796182.1, YP_005794874.1, YP_005795032.1, YP_005796133.1, YP_005794420.1, YP_005794876.1, YP_005794480.1, YP_005795315.1, YP_005794936.1

Subsystem: Lipopolysaccharide Biosynthesis / Recycling